# Carbapenem biosynthesis - Alteromonas algae
KEGG pathway aale00332
Organism: Alteromonas algae (Prokaryotes > Bacteria > other Gammaproteobacteria > Alteromonas)
Derived from the reference map by orthology, which does not show that the pathway is active here.
Only part of this genome's gene assignments is listed here.
Class: Metabolism > Biosynthesis of other secondary metabolites

Carbapenems are broad-spectrum beta-lactam antibiotics, which are often considered as the antibiotics of last resort. A naturally occurring carbapenem, thienamycin, was first discovered in Streptomyces cattleya. This diagram shows how a simple carbapenem, carbapenem-3-carboxylate, is synthesized from malonyl-CoA and pyrroline-5-carboxylate. For structurally complex carbapenems, such as thienamycin, olivanic acid, epi-thienamycin and carbapenems of the OA-6129 group, uncertainty remains about the mechanism and timing for the inversion of the C-5 carbapenam bridgehead, the desaturation of the C-2/C-3 bond and the attachment of the C-2 and C-6 side chains.

Reactions:
- L-Glutamate => L-Glutamyl 5-phosphate. ATP + L-Glutamate <=> ADP + L-Glutamyl 5-phosphate (R00239, EC 2.7.2.11). Catalysed by glutamate 5-kinase: proB (ACOJRU_09735), proB (ACOJRU_17290).
